MapMan bin: Protein biosynthesis > translation initiation > mRNA loading > RNA-cap-binding factor (4EHP)
Species: Solanum lycopersicum
Database: MapMan bin assignment (MapMan store resource 539)
Identifier: 17.3.2.6
Parent bin: Protein biosynthesis > translation initiation > mRNA loading

Genes assigned to this bin (1):
- LOC101267073 (eukaryotic translation initiation factor NCBP)
